7,8-dihydroneopterin triphosphate biosynthesis in Hypericibacter adhaerens

Class: Cofactor biosynthesis. Proteins placed by automatic annotation (unreviewed entries).

Sub-pathway: 7,8-dihydroneopterin triphosphate from GTP
Step 1 of 1: GTP cyclohydrolase I (EC 3.5.4.16). Genes: folE (FRZ61_06150, A0A5J6N1B5)
  GTP + H2O = 7,8-dihydroneopterin 3'-triphosphate + formate + H(+) [RHEA:17473]
